Wybutosine-tRNA(Phe) biosynthesis in Balaenoptera musculus

Class: tRNA modification. Proteins placed by automatic annotation (unreviewed entries).

Member: tRNA 4-demethylwyosine synthase (AdoMet-dependent) (EC 4.1.3.44). Genes: LOC118881561 (A0A8B8VCD6)
  N(1)-methylguanosine(37) in tRNA(Phe) + pyruvate + S-adenosyl-L-methionine = 4-demethylwyosine(37) in tRNA(Phe) + 5'-deoxyadenosine + L-methionine + CO2 + H2O [RHEA:36347]
Member: tRNA(Phe) 7-[(3-amino-3-carboxypropyl)-4-demethylwyosine(37)-N(4)]-methyltransferase (EC 2.1.1.282). Genes: TYW3 (A0A8B8YJ15)
  4-demethyl-7-[(3S)-3-amino-3-carboxypropyl]wyosine(37) in tRNA(Phe) + S-adenosyl-L-methionine = 7-[(3S)-3-amino-3-carboxypropyl]wyosine(37) in tRNA(Phe) + S-adenosyl-L-homocysteine + H(+) [RHEA:36635]
Member: tRNA(Phe) {7-[3-amino-3-(methoxycarbonyl)propyl]wyosine(37)-N}-methoxycarbonyltransferase (EC 2.3.1.231); tRNA(Phe) [7-(3-amino-3-carboxypropyl)wyosine(37)-O]-methyltransferase (EC 2.1.1.290). Genes: LCMT2 (A0A8B8WUX3)
  7-[(3S)-(3-amino-3-methoxycarbonyl)propyl]wyosine(37) in tRNA(Phe) + S-adenosyl-L-methionine + CO2 = wybutosine(37) in tRNA(Phe) + S-adenosyl-L-homocysteine + 2 H(+) [RHEA:37119]
  7-[(3S)-3-amino-3-carboxypropyl]wyosine(37) in tRNA(Phe) + S-adenosyl-L-methionine = 7-[(3S)-(3-amino-3-methoxycarbonyl)propyl]wyosine(37) in tRNA(Phe) + S-adenosyl-L-homocysteine [RHEA:36903]
